Peptidoglycan biosynthesis - Pediococcus damnosus
KEGG pathway pdm00550
Organism: Pediococcus damnosus (Prokaryotes > Bacteria > Bacilli > Pediococcus)
Derived from the reference map by orthology, which does not show that the pathway is active here.
Only part of this genome's gene assignments is listed here.
Class: Metabolism > Glycan biosynthesis and metabolism

Reactions:
UDP-N-acetyl-alpha-D-glucosamine => UDP-N-acetyl-3-(1-carboxyvinyl)-D-glucosamine. Phosphoenolpyruvate + UDP-N-acetyl-alpha-D-glucosamine <=> UDP-N-acetyl-3-(1-carboxyvinyl)-D-glucosamine + Orthophosphate (R00660, EC 2.5.1.7). Catalysed by UDP-N-acetylglucosamine 1-carboxyvinyltransferase: ADU72_1743.
UDPMurNAc(oyl-L-Ala-D-gamma-Glu-L-Lys-D-Ala-D-Ala) + di-trans,poly-cis-Undecaprenyl phosphate => MurAc(oyl-L-Ala-D-gamma-Glu-L-Lys-D-Ala-D-Ala)-diphospho-undecaprenol. UDPMurNAc(oyl-L-Ala-D-gamma-Glu-L-Lys-D-Ala-D-Ala) + di-trans,poly-cis-Undecaprenyl phosphate <=> UMP + MurAc(oyl-L-Ala-D-gamma-Glu-L-Lys-D-Ala-D-Ala)-diphospho-undecaprenol (R05629, EC 2.7.8.13). Catalysed by phospho-N-acetylmuramoyl-pentapeptide-transferase: ADU72_0320.
Undecaprenyl-diphospho-N-acetylmuramoyl-(N-acetylglucosamine)-L-alanyl-gamma-D-glutamyl-L-lysyl-D-alanyl-D-alanine => Undecaprenyl-diphospho-N-acetylmuramoyl-(N-acetylglucosamine)-L-alanyl-D-isoglutaminyl-L-lysyl-D-alanyl-D-alanine. ATP + Undecaprenyl-diphospho-N-acetylmuramoyl-(N-acetylglucosamine)-L-alanyl-gamma-D-glutamyl-L-lysyl-D-alanyl-D-alanine + Ammonia <=> ADP + Orthophosphate + Undecaprenyl-diphospho-N-acetylmuramoyl-(N-acetylglucosamine)-L-alanyl-D-isoglutaminyl-L-lysyl-D-alanyl-D-alanine (R05030, EC 6.3.5.13). Catalysed by lipid II isoglutaminyl synthase (glutamine-hydrolysing): ADU72_1728.
UDP-N-acetylmuramoyl-L-alanyl-D-glutamyl-6-carboxy-L-lysyl-D-alanyl-D-alanine + di-trans,poly-cis-Undecaprenyl phosphate => Undecaprenyl-diphospho-N-acetylmuramoyl-L-alanyl-D-glutamyl-meso-2,6-diaminopimeloyl-D-alanyl-D-alanine. UDP-N-acetylmuramoyl-L-alanyl-D-glutamyl-6-carboxy-L-lysyl-D-alanyl-D-alanine + di-trans,poly-cis-Undecaprenyl phosphate <=> UMP + Undecaprenyl-diphospho-N-acetylmuramoyl-L-alanyl-D-glutamyl-meso-2,6-diaminopimeloyl-D-alanyl-D-alanine (R05630, EC 2.7.8.13). Catalysed by phospho-N-acetylmuramoyl-pentapeptide-transferase: ADU72_0320.
trans,trans-Farnesyl diphosphate => di-trans,poly-cis-Undecaprenyl diphosphate. trans,trans-Farnesyl diphosphate + 8 Isopentenyl diphosphate <=> di-trans,poly-cis-Undecaprenyl diphosphate + 8 Diphosphate (R06447, EC 2.5.1.31). Catalysed by undecaprenyl diphosphate synthase: ADU72_2215.

Other genes on the map:
ADU72_0986: D-alanyl-D-alanine carboxypeptidase [K07258; EC 3.4.16.4]
ADU72_1534: D-alanyl-D-alanine carboxypeptidase [K07258; EC 3.4.16.4]
